S-adenosylmethioninamine biosynthesis in Metarhizium guizhouense ARSEF 977

Class: Amine and polyamine biosynthesis. Proteins placed by automatic annotation (unreviewed entries).

Other members. Genes: MGU_08298 (A0A0B4GC69)
